NAD(+) biosynthesis in Verticillium dahliae VdLs.17

Class: Cofactor biosynthesis. Proteins placed by automatic annotation (unreviewed entries).

Sub-pathway: NAD(+) from nicotinamide D-ribonucleotide
Step 1 of 1: nicotinamide-nucleotide adenylyltransferase (EC 2.7.7.1). Genes: VDAG_07161 (G2X9W6)
  beta-nicotinamide D-ribonucleotide + ATP + H(+) = diphosphate + NAD(+) [RHEA:21360]

Sub-pathway: nicotinate D-ribonucleotide from nicotinate
Step 1 of 1: nicotinate phosphoribosyltransferase (EC 6.3.4.21). Genes: VDAG_06053 (G2X8B2)
  5-phospho-alpha-D-ribose 1-diphosphate + nicotinate + ATP + H2O = nicotinate beta-D-ribonucleotide + ADP + phosphate + diphosphate [RHEA:36163]

Sub-pathway: quinolinate from L-kynurenine
Step 1 of 3: kynurenine 3-monooxygenase (EC 1.14.13.9). Genes: BNA4 (VDAG_01135, G2WTL2)
  L-kynurenine + NADPH + O2 + H(+) = 3-hydroxy-L-kynurenine + NADP(+) + H2O [RHEA:20545]
Step 3 of 3: 3-hydroxyanthranilate 3,4-dioxygenase (EC 1.13.11.6). Genes: BNA1 (VDAG_04105, G2X2R1)
  3-hydroxyanthranilate + O2 = (2Z,4Z)-2-amino-3-carboxymuconate 6-semialdehyde [RHEA:17953]

Sub-pathway: nicotinate D-ribonucleotide from quinolinate
Step 1 of 1: nicotinate-nucleotide diphosphorylase (carboxylating) (EC 2.4.2.19). Genes: VDAG_02822 (G2WX43)
  nicotinate beta-D-ribonucleotide + CO2 + diphosphate = quinolinate + 5-phospho-alpha-D-ribose 1-diphosphate + 2 H(+) [RHEA:12733]

Sub-pathway: deamido-NAD(+) from nicotinate D-ribonucleotide
Step 1 of 1: nicotinate-nucleotide adenylyltransferase (EC 2.7.7.18); nicotinamide-nucleotide adenylyltransferase (EC 2.7.7.1). Genes: VDAG_02842 (G2WX63)
  nicotinate beta-D-ribonucleotide + ATP + H(+) = deamido-NAD(+) + diphosphate [RHEA:22860]
  beta-nicotinamide D-ribonucleotide + ATP + H(+) = diphosphate + NAD(+) [RHEA:21360]

Sub-pathway: NAD(+) from deamido-NAD(+) (L-Gln route)
Step 1 of 1: NAD(+) synthase (glutamine-hydrolyzing) (EC 6.3.5.1). Genes: VDAG_03033 (G2X010)
  deamido-NAD(+) + L-glutamine + ATP + H2O = L-glutamate + AMP + diphosphate + NAD(+) + H(+) [RHEA:24384]
